Histidine metabolism in Legionella massiliensis LegA
Subsystem of EMBL GEMs Legionella massiliensis LegA, a genome-scale metabolic model of Legionella massiliensis LegA. It holds 14 reactions and 14 genes.
The model file names no subsystems; reactions are grouped by the subsystem or pathway that their identifiers have in BiGG, VMH, KEGG or MetaCyc, so a group may be only a fragment of its pathway.

reaction | equation | compartment | EC | gene rule | PMID
PRPPS: Phosphoribosylpyrophosphate synthetase | ATP + Alpha-D-Ribose 5-phosphate <=> AMP + H+ + 5-Phospho-alpha-D-ribose 1-diphosphate | cytosol | 2.7.6.1 | WP_043872506.1 | -
ATPPRT: ATP phosphoribosyltransferase | ATP + 5-Phospho-alpha-D-ribose 1-diphosphate => Diphosphate + 1-(5-Phosphoribosyl)-ATP | cytosol | 2.4.2.17 | WP_044012191.1 | -
PRATPP: Phosphoribosyl-ATP pyrophosphatase | H2O + 1-(5-Phosphoribosyl)-ATP => H+ + Diphosphate + 1-(5-Phosphoribosyl)-AMP | cytosol | 3.6.1.31 | WP_044012182.1 | -
PRAMPC: Phosphoribosyl-AMP cyclohydrolase | H2O + 1-(5-Phosphoribosyl)-AMP => 1-(5-Phosphoribosyl)-5-[(5-phosphoribosylamino)methylideneamino]imidazole-4-carboxamide | cytosol | 3.5.4.19 | WP_044012182.1 | -
PRMICI: 1-(5-phosphoribosyl)-5-[(5-phosphoribosylamino)methylideneamino)imidazole-4-carboxamide isomerase | 1-(5-Phosphoribosyl)-5-[(5-phosphoribosylamino)methylideneamino]imidazole-4-carboxamide <=> 5-[(5-phospho-1-deoxyribulos-1-ylamino)methylideneamino]-1-(5-phosphoribosyl)imidazole-4-carboxamide | cytosol | 5.3.1.16 | WP_044012185.1 | -
IG3PS: Imidazole-glycerol-3-phosphate synthase | L-Glutamine + 5-[(5-phospho-1-deoxyribulos-1-ylamino)methylideneamino]-1-(5-phosphoribosyl)imidazole-4-carboxamide => 5-Amino-1-(5-Phospho-D-ribosyl)imidazole-4-carboxamide + D-erythro-1-(Imidazol-4-yl)glycerol 3-phosphate + L-Glutamate + H+ | cytosol | 4.1.3.- | WP_044012183.1 and WP_044012186.1 | -
IGPDH: Imidazoleglycerol-phosphate dehydratase | D-erythro-1-(Imidazol-4-yl)glycerol 3-phosphate => H2O + 3-(Imidazol-4-yl)-2-oxopropyl phosphate | cytosol | 4.2.1.19 | WP_044012187.1 | -
HSTPT: Histidinol-phosphate transaminase | L-Glutamate + 3-(Imidazol-4-yl)-2-oxopropyl phosphate => 2-Oxoglutarate + L-Histidinol phosphate | cytosol | 2.6.1.9 | WP_044012188.1 | -
HISTP: Histidinol-phosphatase | H2O + L-Histidinol phosphate => L-Histidinol + Phosphate | cytosol | 3.1.3.15 | WP_043874020.1 or WP_044012187.1 | -
HISTD: Histidinol dehydrogenase | H2O + L-Histidinol + 2 NAD+ => 3 H+ + L-Histidine + 2 NADH | cytosol | 1.1.1.23 | WP_044012189.1 | -
HISDr: Histidase r | L-Histidine => Ammonium + Urocanate | cytosol | 4.3.1.3 | WP_044012472.1 | -
URCN: Urocanase | H2O + Urocanate => 4-Imidazolone-5-propanoate | cytosol | 4.2.1.49 | WP_044012470.1 | -
IZPN: Imidazolonepropionase | H2O + 4-Imidazolone-5-propanoate => H+ + N-Formimidoyl-L-glutamate | cytosol | 3.5.2.7 | WP_043874562.1 | -
FGLU: Formimidoylglutamase | H+ + H2O + N-Formimidoyl-L-glutamate => L-Glutamate + Formamide | cytosol | 3.5.3.8 | WP_043873976.1 | -

Genes: WP_044012191.1, WP_043873976.1, WP_044012472.1, WP_044012189.1, WP_043874020.1, WP_044012187.1, WP_044012188.1, WP_044012183.1, WP_044012186.1, WP_043874562.1, WP_044012182.1, WP_044012185.1, WP_043872506.1, WP_044012470.1